ammonia assimilation cycle II

Organism: Spirodela polyrhiza
Source: SpirodelaCyc enzyme list, placed on PMN pathways by enzyme name (computationally predicted pathway/genome database)

Steps:
1. ammonium + L-glutamate + ATP => H+ + L-glutamine + ADP + phosphate (EC 6.3.1.2; GLUTAMINESYN-RXN)
   enzyme: glutamine synthetase, encoded by SPIPO16G0003400, SPIPO16G0030600, SPIPO16G0030500, SPIPO20G0014900, SPIPO3G0057500, SPIPO1G0018900, SPIPO15G0035800
2. 2-oxoglutarate + L-glutamine + 2 reduced ferredoxin [iron-sulfur] cluster + 2 H+ => 2 L-glutamate + 2 oxidized ferredoxin [iron-sulfur] cluster (EC 1.4.7.1; GLUTAMATE-SYNTHASE-FERREDOXIN-RXN)
   enzyme: glutamate dehydrogenase (ferredoxin), encoded by SPIPO0G0018900, SPIPO4G0018900, SPIPO0G0018400, SPIPO0G0017800, SPIPO2G0078500, SPIPO2G0001600, SPIPO19G0013900, SPIPO10G0052800, SPIPO3G0053700, SPIPO3G0061400, SPIPO9G0000400

Genes (18): SPIPO16G0003400, SPIPO16G0030600, SPIPO16G0030500, SPIPO20G0014900, SPIPO3G0057500, SPIPO1G0018900, SPIPO15G0035800, SPIPO0G0018900, SPIPO4G0018900, SPIPO0G0018400, SPIPO0G0017800, SPIPO2G0078500, SPIPO2G0001600, SPIPO19G0013900, SPIPO10G0052800, SPIPO3G0053700, SPIPO3G0061400, SPIPO9G0000400

Identifier: PWY-6964
Synonyms: GS/GOGAT pathway
Pathway class: Ammonia Assimilation
Part of: superpathway of ammonia assimilation (plants)
Evidence in the reference record: computational

Summary (from the reference record of this pathway):
The primary nitrogen assimilation routes in photosynthetic eukaryotes and prokaryotes are nitrogen fixation, nitrate assimilation, and ammonia assimilation. Ammonia is liberated by photorespiration, protein and amino acid metabolism, and the breakdown of nitrogen transport compounds. The rate of ammonia generation during photorespiration is about 10 times the rate of nitrate assimilation. The ammonia released from photorespiration is immediately re-assimilated via the ammonia assimilation cycle. The net result of this cycle is the conversion of one molecule of ammonia to one molecule of glutamate at the expense of one ATP molecule. The pathway includes two steps catalyzed by glutamine synthetase (GS) and glutamate synthase (also known as glutamine oxoglutarate aminotansferase or GOGAT), and thus is often referred to as the GS/GOGAT pathway. Two types of GOGAT are known in photosynthetic organisms - NADH-dependent, and ferredoxin-dependent. NADH-GOGAT is found in the nucleus of vascular plants, fungi, and diatoms (see ammonia assimilation cycle I). The ferredoxin-dependent enzyme is only found in Cyanobacteria and photosynthetic eukaryotes (this pathway). An NADPH-dependent version of GOGAT is found in non-photosynthetic bacteria and archaea (see ammonia assimilation cycle III).
